palmitate biosynthesis III

Organism: Solanum pennellii
Source: SpennelliiCyc enzyme list, placed on PMN pathways by enzyme name (computationally predicted pathway/genome database)

Reactions in order:
1. an acetoacetyl-[acp] + NADPH + H+ => a (3R)-3-hydroxybutanoyl-[acp] + NADP+ (EC 1.1.1.100; RXN-9514)
   no enzyme is linked to this step in the database
2. a (3R)-3-hydroxybutanoyl-[acp] => H2O + a (2E)-but-2-enoyl-[acp] (EC 4.2.1.59; 4.2.1.58-RXN)
   no enzyme is linked to this step in the database
3. a (2E)-but-2-enoyl-[acp] + NADPH + H+ => a butanoyl-[acp] + NADP+ (EC 1.3.1.39, 1.3.1.10; RXN-9515)
   no enzyme is linked to this step in the database
4. a butanoyl-[acp] + a malonyl-[acp] + H+ => a 3-oxohexanoyl-[acp] + CO2 + a soluble [acyl-carrier protein] (EC 2.3.1.179, 2.3.1.41; RXN-9516)
   no enzyme is linked to this step in the database
5. a 3-oxohexanoyl-[acp] + NADPH + H+ => a (3R)-3-hydroxyhexanoyl-[acp] + NADP+ (EC 1.1.1.100; RXN-9518)
   no enzyme is linked to this step in the database
6. a (3R)-3-hydroxyhexanoyl-[acp] => a (2E)-hex-2-enoyl-[acp] + H2O (EC 4.2.1.59; RXN-9520)
   no enzyme is linked to this step in the database
7. a (2E)-hex-2-enoyl-[acp] + NADPH + H+ => a hexanoyl-[acp] + NADP+ (EC 1.3.1.39, 1.3.1.10; RXN-9521)
   no enzyme is linked to this step in the database
8. a hexanoyl-[acp] + a malonyl-[acp] + H+ => a 3-oxooctanoyl-[acp] + CO2 + a soluble [acyl-carrier protein] (EC 2.3.1.179, 2.3.1.41; RXN-9523)
   no enzyme is linked to this step in the database
9. a 3-oxooctanoyl-[acp] + NADPH + H+ => a (3R)-3-hydroxyoctanoyl-[acp] + NADP+ (EC 1.1.1.100; RXN-9524)
   no enzyme is linked to this step in the database
10. a (3R)-3-hydroxyoctanoyl-[acp] => a (2E)-oct-2-enoyl-[acp] + H2O (EC 4.2.1.59; 4.2.1.59-RXN)
   no enzyme is linked to this step in the database
11. a (2E)-oct-2-enoyl-[acp] + NADPH + H+ => an octanoyl-[acp] + NADP+ (EC 1.3.1.39, 1.3.1.10; RXN-9526)
   no enzyme is linked to this step in the database
12. an octanoyl-[acp] + a malonyl-[acp] + H+ => a 3-oxodecanoyl-[acp] + CO2 + a soluble [acyl-carrier protein] (EC 2.3.1.179, 2.3.1.41; RXN-9527)
   no enzyme is linked to this step in the database
13. a 3-oxodecanoyl-[acp] + NADPH + H+ => a (3R)-3-hydroxydecanoyl-[acp] + NADP+ (EC 1.1.1.100; RXN-9528)
   no enzyme is linked to this step in the database
14. a (3R)-3-hydroxydecanoyl-[acp] => a (2E)-dec-2-enoyl-[acp] + H2O (EC 4.2.1.59; RXN-9655)
   no enzyme is linked to this step in the database
15. a (2E)-dec-2-enoyl-[acp] + NADPH + H+ => a decanoyl-[acp] + NADP+ (EC 1.3.1.104, 1.3.1.10, 1.3.1.39; RXN-9530)
   no enzyme is linked to this step in the database
16. a decanoyl-[acp] + a malonyl-[acp] + H+ => a 3-oxododecanoyl-[acp] + CO2 + a soluble [acyl-carrier protein] (EC 2.3.1.179, 2.3.1.41; RXN-9531)
   no enzyme is linked to this step in the database
17. a 3-oxododecanoyl-[acp] + NADPH + H+ => a (3R)-3-hydroxydodecanoyl-[acp] + NADP+ (EC 1.1.1.100; RXN-9532)
   no enzyme is linked to this step in the database
18. a (3R)-3-hydroxydodecanoyl-[acp] => a (2E)-dodec-2-enoyl-[acp] + H2O (EC 4.2.1.59; RXN-9533)
   no enzyme is linked to this step in the database
19. a (2E)-dodec-2-enoyl-[acp] + NADPH + H+ => a dodecanoyl-[acp] + NADP+ (EC 1.3.1.104, 1.3.1.10, 1.3.1.39; RXN-9534)
   no enzyme is linked to this step in the database
20. a dodecanoyl-[acp] + a malonyl-[acp] + H+ => a 3-oxotetradecanoyl-[acp] + CO2 + a soluble [acyl-carrier protein] (EC 2.3.1.41, 2.3.1.179; RXN-9535)
   no enzyme is linked to this step in the database
21. a 3-oxotetradecanoyl-[acp] + NADPH + H+ => a (3R)-3-hydroxytetradecanoyl-[acp] + NADP+ (EC 1.1.1.100; RXN-9536)
   no enzyme is linked to this step in the database
22. a (3R)-3-hydroxytetradecanoyl-[acp] => a (2E)-tetradec-2-enoyl-[acp] + H2O (EC 4.2.1.59; RXN-9537)
   no enzyme is linked to this step in the database
23. a (2E)-tetradec-2-enoyl-[acp] + NADPH + H+ => a myristoyl-[acp] + NADP+ (EC 1.3.1.104, 1.3.1.10, 1.3.1.39; RXN-9538)
   no enzyme is linked to this step in the database
24. a myristoyl-[acp] + a malonyl-[acp] + H+ => a 3-oxohexadecanoyl-[acp] + CO2 + a soluble [acyl-carrier protein] (EC 2.3.1.179, 2.3.1.41; RXN-9539)
   no enzyme is linked to this step in the database
25. a 3-oxohexadecanoyl-[acp] + NADPH + H+ => a (3R)-3-hydroxyhexadecanoyl-[acp] + NADP+ (EC 1.1.1.100; RXN-9540)
   no enzyme is linked to this step in the database
26. a (3R)-3-hydroxyhexadecanoyl-[acp] => H2O + a (2E)-hexadec-2-enoyl-[acp] (EC 4.2.1.59; 4.2.1.61-RXN)
   no enzyme is linked to this step in the database
27. a (2E)-hexadec-2-enoyl-[acp] + NADPH + H+ => a palmitoyl-[acp] + NADP+ (EC 1.3.1.104, 1.3.1.10, 1.3.1.39; RXN-9542)
   no enzyme is linked to this step in the database
28. a palmitoyl-[acp] + H2O => palmitate + a soluble [acyl-carrier protein] + H+ (EC 3.1.2.14; RXN-9549)
   no enzyme is linked to this step in the database
29. palmitate + coenzyme A + ATP => palmitoyl-CoA + diphosphate + AMP (EC 6.2.1.3; RXN-9623)
   enzyme: palmitate-CoA ligase, encoded by Sopen01g042660, Sopen07g023820, Sopen01g051380, Sopen08g004170, Sopen08g030550, Sopen09g030580, Sopen09g030590, Sopen09g030600, Sopen01g031020, Sopen11g009550, Sopen01g039500, Sopen12g003970

Genes (12): Sopen01g042660, Sopen07g023820, Sopen01g051380, Sopen08g004170, Sopen08g030550, Sopen09g030580, Sopen09g030590, Sopen09g030600, Sopen01g031020, Sopen11g009550, Sopen01g039500, Sopen12g003970

Identifier: PWY-8279
Pathway class: Palmitate Biosynthesis
Linked pathways: an acetoacetyl-[acp] -> fatty acid biosynthesis initiation I
Evidence in the reference record: computational
